A KEGG organism pathway
Organism: Rickettsia felis (Prokaryotes > Bacteria > Alphaproteobacteria > Rickettsia)
The steps and any description are KEGG's general ones. This genome's genes are matched to them by orthology.

## Reactions
- L-Valine <=> 3-Methyl-2-oxobutanoic acid. L-Valine + 2-Oxoglutarate <=> 3-Methyl-2-oxobutanoic acid + L-Glutamate (R01214, EC 2.6.1.42). Catalysed by branched-chain amino acid aminotransferase: ilvE (RF_0659).
- Dephospho-CoA => CoA. ATP + Dephospho-CoA <=> ADP + CoA (R00130, EC 2.7.1.24). Catalysed by dephospho-CoA kinase: coaE (RF_0177).
- CoA + Apo-[acyl-carrier protein] => Acyl-carrier protein + Adenosine 3',5'-bisphosphate. CoA + Apo-[acyl-carrier protein] <=> Adenosine 3',5'-bisphosphate + Acyl-carrier protein (R01625, EC 2.7.8.7). Catalysed by holo-[acyl-carrier protein] synthase: acpS (RF_0943).

The pathway described above: Pantothenate and CoA biosynthesis - Rickettsia felis
KEGG pathway rfe00770
Class: Metabolism > Metabolism of cofactors and vitamins
